Pathway: Nicotinate and nicotinamide metabolism - Guillardia theta
KEGG pathway gtt00760
Organism: Guillardia theta (Eukaryotes > Protists > other Eukaryota > Cryptomonads)
Projected from a reference pathway through KEGG orthologs, so not all of it need apply to this organism.
Class: Metabolism > Metabolism of cofactors and vitamins

## Reactions
- Nicotinate D-ribonucleotide <=> Deamino-NAD+. ATP + Nicotinate D-ribonucleotide <=> Diphosphate + Deamino-NAD+ (R03005, EC 2.7.7.1, 2.7.7.18). Catalysed by nicotinamide mononucleotide adenylyltransferase: GUITHDRAFT_85757.
- Nicotinate D-ribonucleotide <=> Nicotinate. Nicotinate D-ribonucleotide + Diphosphate + ADP + Orthophosphate <=> Nicotinate + 5-Phospho-alpha-D-ribose 1-diphosphate + ATP + H2O + H+ (R01724, EC 6.3.4.21). Catalysed by nicotinate phosphoribosyltransferase: GUITHDRAFT_147739, GUITHDRAFT_39690.
- Nicotinate D-ribonucleotide => Nicotinate D-ribonucleoside. Nicotinate D-ribonucleotide + H2O <=> Nicotinate D-ribonucleoside + Orthophosphate (R03346, EC 3.1.3.5, 3.1.3.-). Catalysed by 5'-nucleotidase: GUITHDRAFT_133256, GUITHDRAFT_61689, GUITHDRAFT_81813, GUITHDRAFT_97831; IMP and pyridine-specific 5'-nucleotidase: GUITHDRAFT_163029, GUITHDRAFT_89259.
- Deamino-NAD+ => Nicotinate D-ribonucleotide. Deamino-NAD+ + H2O <=> AMP + Nicotinate D-ribonucleotide (R03004, EC 3.6.1.22). Catalysed by NAD+ diphosphatase: GUITHDRAFT_63627.
- NAD+ => Nicotinamide D-ribonucleotide. NAD+ + H2O <=> AMP + Nicotinamide D-ribonucleotide (R00103, EC 3.6.1.22). Catalysed by NAD+ diphosphatase: GUITHDRAFT_63627.
- Nicotinamide D-ribonucleotide <=> NAD+. ATP + Nicotinamide D-ribonucleotide <=> Diphosphate + NAD+ (R00137, EC 2.7.7.1, 2.7.7.18). Catalysed by nicotinamide mononucleotide adenylyltransferase: GUITHDRAFT_85757.
- NAD+ => NADP+. ATP + NAD+ <=> ADP + NADP+ (R00104, EC 2.7.1.23). Catalysed by NAD+ kinase: GUITHDRAFT_109105, GUITHDRAFT_163085.
- NAD+ => Nicotinamide. NAD+ + Histone N6-acetyl-L-lysine + H2O <=> Nicotinamide + Histone-L-lysine + O-Acetyl-ADP-ribose + H+ (R10633, EC 2.3.1.286). Catalysed by NAD-dependent protein deacetylase/lipoamidase sirtuin 4: GUITHDRAFT_118073; NAD-dependent protein deacetylase sirtuin 6: GUITHDRAFT_158764.
- NAD+ => Nicotinamide. NAD+ + Protein N6-acetyl-L-lysine + H2O <=> Nicotinamide + Protein lysine + O-Acetyl-ADP-ribose + H+ (R10634, EC 2.3.1.286). Catalysed by NAD-dependent protein deacetylase/lipoamidase sirtuin 4: GUITHDRAFT_118073; NAD-dependent protein deacetylase sirtuin 6: GUITHDRAFT_158764.
- NAD+ <=> NADP+. NADPH + NAD+ + H+ <=> NADP+ + NADH + H+ (R13176, EC 7.1.1.1). Catalysed by proton-translocating NAD(P)+ transhydrogenase: GUITHDRAFT_156799, GUITHDRAFT_156975.
- Nicotinamide D-ribonucleotide => Nicotinamide-beta-riboside. Nicotinamide D-ribonucleotide + H2O <=> Nicotinamide-beta-riboside + Orthophosphate (R02323, EC 3.1.3.5, 3.1.3.-). Catalysed by 5'-nucleotidase: GUITHDRAFT_133256, GUITHDRAFT_61689, GUITHDRAFT_81813, GUITHDRAFT_97831; IMP and pyridine-specific 5'-nucleotidase: GUITHDRAFT_163029, GUITHDRAFT_89259.
